L-lysine degradation via saccharopine pathway in Vibrio gigantis

Class: Amino-acid degradation. Proteins placed by automatic annotation (unreviewed entries).

Sub-pathway: glutaryl-CoA from L-lysine
Step 6 of 6: dihydrolipoyllysine-residue succinyltransferase (EC 2.3.1.61). Genes: odhB (F4W18_11500, A0A5M9NXV6)
  N(6)-[(R)-dihydrolipoyl]-L-lysyl-[protein] + succinyl-CoA = N(6)-[(R)-S(8)-succinyldihydrolipoyl]-L-lysyl-[protein] + CoA [RHEA:15213]
